EMBL GEMs Dyella thiooxydans ATSB10: Anaplerotic Reactions
Organism: Dyella thiooxydans ATSB10
7 reactions and 7 genes.
The model file names no subsystems; reactions are grouped by the subsystem or pathway that their identifiers have in BiGG, VMH, KEGG or MetaCyc, so a group may be only a fragment of its pathway.

1. Isocitrate lyase (ICL), EC 4.1.3.1
   Isocitrate → Glyoxylate + Succinate  (cytosol)
   Genes: WP_063673225.1

2. Malate synthase (MALS), EC 2.3.3.9
   Acetyl-CoA + Glyoxylate + H2O → Coenzyme A + H+ + L-Malate  (cytosol)
   Genes: WP_063673224.1

3. Malic enzyme (NADP) (ME2), EC 1.1.1.40
   L-Malate + Nicotinamide adenine dinucleotide phosphate → CO2 + Nicotinamide adenine dinucleotide phosphate - reduced + Pyruvate  (cytosol)
   Genes: WP_063673065.1

4. Inorganic diphosphatase (PPA), EC 3.6.1.1
   H2O + Diphosphate → H+ + 2 Phosphate  (cytosol)
   Genes: WP_017461170.1 or WP_063673840.1

5. Inorganic triphosphatase (PPA2), EC 3.6.1.25
   H2O + Inorganic triphosphate → H+ + Phosphate + Diphosphate  (cytosol)
   Genes: WP_017461170.1

6. Phosphoenolpyruvate carboxylase (PPC), EC 4.1.1.31
   CO2 + H2O + Phosphoenolpyruvate → H+ + Oxaloacetate + Phosphate  (cytosol)
   Genes: WP_063672929.1

7. Phosphoenolpyruvate carboxykinase (PPCK), EC 4.1.1.49
   ATP + Oxaloacetate → ADP + CO2 + Phosphoenolpyruvate  (cytosol)
   Genes: WP_063674063.1